Organism: Schrenkiella parvula
Source: MapMan bin assignment (PLAZA 5.0)

Genes assigned to this bin (1):
- Sp4g20460

MapMan bin: Protein biosynthesis > organelle machinery > plastidial ribosome > small ribosomal subunit proteome > component psPSRP4
Identifier: 17.7.2.2.24
Parent bin: Protein biosynthesis > organelle machinery > plastidial ribosome > small ribosomal subunit proteome
